FMN biosynthesis in Halococcus morrhuae DSM 1307

Class: Cofactor biosynthesis. Proteins placed by automatic annotation (unreviewed entries).

Sub-pathway: FMN from riboflavin (CTP route)
Step 1 of 1: CTP-dependent riboflavin kinase (EC 2.7.1.161). Genes: C448_03881 (M0MVC6)
  riboflavin + CTP = CDP + FMN + H(+) [RHEA:25021]
